Protoheme biosynthesis in Daphnia magna

Class: Porphyrin-containing compound metabolism. Proteins placed by automatic annotation (unreviewed entries).

Sub-pathway: protoheme from protoporphyrin-IX
Step 1 of 1: protoporphyrin ferrochelatase (EC 4.98.1.1). Genes: APZ42_021627 (A0A162C9T6)
  heme b + 2 H(+) = protoporphyrin IX + Fe(2+) [RHEA:22584]
